S-adenosyl-L-methionine biosynthesis in Candidatus Magnetobacterium bavaricum

Class: Amino-acid biosynthesis. Proteins placed by automatic annotation (unreviewed entries).

Sub-pathway: S-adenosyl-L-methionine from L-methionine
Step 1 of 1: methionine adenosyltransferase (EC 2.5.1.6). Genes: metK (MBAV_005893, A0A0F3GJ55)
  L-methionine + ATP + H2O = S-adenosyl-L-methionine + phosphate + diphosphate [RHEA:21080]
